Arginine biosynthesis - Staphylococcus lutrae
KEGG pathway slz00220
Organism: Staphylococcus lutrae (Prokaryotes > Bacteria > Bacilli > Staphylococcus)
The steps and any description are KEGG's general ones. This genome's genes are matched to them by orthology.
Class: Metabolism > Amino acid metabolism

## Arginine biosynthesis, ornithine => arginine (module M00844, complete in this genome)
1) Carbamoyl phosphate + L-Ornithine => L-Citrulline. Carbamoyl phosphate + L-Ornithine <=> Orthophosphate + L-Citrulline (R01398, EC 2.1.3.3). Catalysed by ornithine carbamoyltransferase: B5P37_04790.
2) L-Citrulline + L-Aspartate => N-(L-Arginino)succinate. ATP + L-Citrulline + L-Aspartate <=> AMP + Diphosphate + N-(L-Arginino)succinate (R01954, EC 6.3.4.5). Catalysed by argininosuccinate synthase: B5P37_08795.
3) N-(L-Arginino)succinate => L-Arginine + Fumarate. N-(L-Arginino)succinate <=> Fumarate + L-Arginine (R01086, EC 4.3.2.1). Catalysed by argininosuccinate lyase: B5P37_08790.

## Ornithine-ammonia cycle (module M00978, partly present)
1) Ammonia => L-Glutamine. ATP + L-Glutamate + Ammonia <=> ADP + Orthophosphate + L-Glutamine (R00253, EC 6.3.1.2). Catalysed by glutamine synthetase: B5P37_10740.
2) L-Glutamine => Carbamoyl phosphate. 2 ATP + L-Glutamine + HCO3- + H2O <=> 2 ADP + Orthophosphate + L-Glutamate + Carbamoyl phosphate (R00575, EC 6.3.5.5). Catalysed by carbamoyl-phosphate synthase large subunit: B5P37_10070; carbamoyl-phosphate synthase small subunit: B5P37_10065.
3) Carbamoyl phosphate => L-Citrulline. Reaction R01398 (B5P37_04790), as in step 1 of module M00844.
4) L-Citrulline => N-(L-Arginino)succinate. Reaction R01954 (B5P37_08795), as in step 2 of module M00844.
5) N-(L-Arginino)succinate => L-Arginine. Reaction R01086 (B5P37_08790), as in step 3 of module M00844.
6) L-Arginine => CO2 + Ammonia. Reaction R13308. No gene is listed for this step.

## Further reactions
- L-Arginine => L-Ornithine + Urea. L-Arginine + H2O <=> L-Ornithine + Urea (R00551, EC 3.5.3.1). Catalysed by arginase: B5P37_02775.
- L-Glutamate <=> Ammonia. L-Glutamate + NAD+ + H2O <=> 2-Oxoglutarate + Ammonia + NADH + H+ (R00243, EC 1.4.1.2). Catalysed by glutamate dehydrogenase: B5P37_08780.
- L-Arginine <=> L-Citrulline. 2 L-Arginine + 3 Reduced flavodoxin + 4 Oxygen <=> 2 L-Citrulline + 2 Nitric oxide + 3 Oxidized flavodoxin + 4 H2O (R11711, EC 1.14.14.47). Catalysed by nitric-oxide synthase, bacterial: B5P37_02025.
- L-Glutamine => Ammonia. L-Glutamine + H2O <=> L-Glutamate + Ammonia (R00256, EC 3.5.1.2, 6.3.5.5). Catalysed by carbamoyl-phosphate synthase large subunit: B5P37_10070; carbamoyl-phosphate synthase small subunit: B5P37_10065; phosphoribosylformylglycinamidine synthase subunit PurQ / glutaminase: B5P37_09410.
- Urea => Ammonia + HCO3-. Urea + 2 H2O <=> HCO3- + 2 Ammonia (R13420, EC 3.5.1.5). Catalysed by urease subunit alpha: B5P37_04515; urease subunit beta: B5P37_04520; urease subunit gamma: B5P37_04525.

## Modules complete in this genome
- Arginine biosynthesis, ornithine => arginine (M00844)
